Lipid metabolism > lipid trafficking > endoplasmic reticulum-plastid lipid transfer > phospholipid transverse translocation
Durio zibethinus, MapMan bin assignment (PLAZA 5.0)

Identifier: 5.8.2.1
Parent bin: Lipid metabolism > lipid trafficking > endoplasmic reticulum-plastid lipid transfer
Child terms with annotated genes: Lipid metabolism > lipid trafficking > endoplasmic reticulum-plastid lipid transfer > phospholipid transverse translocation > ALA-ALIS flippase complex (23); Lipid metabolism > lipid trafficking > endoplasmic reticulum-plastid lipid transfer > phospholipid transverse translocation > phospholipid scramblase (1)

Lipid metabolism > lipid trafficking > endoplasmic reticulum-plastid lipid transfer > phospholipid transverse translocation > ALA-ALIS flippase complex (23):
- Duzib248G0097
- Duzib235G0107
- Duzib205G0361
- Duzib147G1194
- Duzib192G0570
- Duzib114G0038
- Duzib151G1098
- Duzib212G0228
- Duzib251G0508
- Duzib251G0335
- Duzib160G0766
- Duzib235G1518
- Duzib235G1158
- Duzib235G1032
- Duzib160G0708
- Duzib128G1028
- Duzib151G0617
- Duzib268G1376
- Duzib106G1494
- Duzib268G0322
- Duzib264G0987
- Duzib114G0078
- Duzib132G0720

Lipid metabolism > lipid trafficking > endoplasmic reticulum-plastid lipid transfer > phospholipid transverse translocation > phospholipid scramblase (1):
- Duzib211G0014
